NADH dehydrogenase in Anaerostipes hadrus BPB5

Genome GCF_001998765.1 (Clostridia); 2 of 15 orthologous groups present.

- NuoI, Formate hydrogenlyase subunit 6/NADH:ubiquinone oxidoreductase 23 kD subunit (chain I) (COG1143; EC 7.1.1.2): DO83_RS05340 (WP_008393929.1, 56 aa), DO83_RS08870 (WP_077326593.1, 1173 aa)
  a ubiquinone + NADH + 5 H(+)(in) = a ubiquinol + NAD(+) + 4 H(+)(out)
- NuoF, NADH:ubiquinone oxidoreductase, NADH-binding 51 kD subunit (chain F) (COG1894; EC 7.1.1.2): DO83_RS04195 (WP_077325787.1, 610 aa)
  a ubiquinone + NADH + 5 H(+)(in) = a ubiquinol + NAD(+) + 4 H(+)(out)
Not found in this genome: NuoB (COG0377), NuoD (COG0649), NuoK (COG0713), NuoA (COG0838), NuoJ (COG0839), NuoC (COG0852), NuoH (COG1005), NuoN (COG1007), NuoM (COG1008), NuoL (COG1009), NuoG (COG1034), NuoE (COG1905), NDUFA12 (COG3761)
